Organism: Caedimonas varicaedens. Proteins placed by automatic annotation (unreviewed entries).

Member: lipid IVA 3-deoxy-D-manno-octulosonic acid transferase (EC 2.4.99.12). Genes: waaA (Cva_01707, A0A0K8MGN9)
  lipid IVA (E. coli) + CMP-3-deoxy-beta-D-manno-octulosonate = alpha-Kdo-(2->6)-lipid IVA (E. coli) + CMP + H(+) [RHEA:28066]

Pathway: LPS core biosynthesis (bacterial outer membrane biogenesis) in Caedimonas varicaedens.
